A KEGG organism pathway
Organism: Gloeophyllum trabeum (Eukaryotes > Fungi > Basidiomycetes > Agaricomycetes)
Genes are placed on KEGG's reference pathway by orthology. The organism may not use every step.

Genes
GLOTRDRAFT_72599: DNA glycosylase [K03660; EC 3.2.2.-, 4.2.99.18]
GLOTRDRAFT_108525: DNA glycosylase [K10773; EC 3.2.2.-, 4.2.99.18]
GLOTRDRAFT_136906: DNA glycosylase [K10773; EC 3.2.2.-, 4.2.99.18]
GLOTRDRAFT_37555: uracil-DNA glycosylase [K03648; EC 3.2.2.27]
GLOTRDRAFT_46417: uracil-DNA glycosylase [K03648; EC 3.2.2.27]
GLOTRDRAFT_78696: DNA glycosylase [K03575; EC 3.2.2.31]
GLOTRDRAFT_75633: DNA glycosylase [K10801; EC 3.2.2.-]
GLOTRDRAFT_139869: DNA glycosylase [K20813; EC 3.2.2.29]
GLOTRDRAFT_136611: AP endonuclease [K10771; EC 3.1.11.2]
GLOTRDRAFT_136836: hypothetical protein [K10771; EC 3.1.11.2]
GLOTRDRAFT_70214: PNK3P-domain-containing protein [K08073; EC 3.1.3.32, 2.7.1.78]
GLOTRDRAFT_116112: phospholipase D/nuclease [K10862; EC 3.1.4.-]
GLOTRDRAFT_139007: hypothetical protein [K02330; EC 2.7.7.7, 4.2.99.-]
GLOTRDRAFT_41174: DNA polymerase beta, N-terminal domain-like protein [K02330; EC 2.7.7.7, 4.2.99.-]
GLOTRDRAFT_29972: PARP-domain-containing protein [K28005; EC 2.4.2.30]
GLOTRDRAFT_56862: HIT-like protein [K10863; EC 3.6.1.70, 3.6.1.71, 3.6.1.72]
GLOTRDRAFT_48389: hypothetical protein [K02332; EC 2.7.7.7]
GLOTRDRAFT_120926: hypothetical protein [K02327; EC 2.7.7.7]
GLOTRDRAFT_137182: hypothetical protein [K02328]
GLOTRDRAFT_131815: hypothetical protein [K03504]
GLOTRDRAFT_74608: hypothetical protein [K03505]
GLOTRDRAFT_123217: DUF1744-domain-containing protein [K02324; EC 2.7.7.7]
GLOTRDRAFT_125762: DNA polymerase epsilon, subunit B [K02325; EC 2.7.7.7]
GLOTRDRAFT_107144: histone-fold-containing protein [K02326; EC 2.7.7.7]
GLOTRDRAFT_29077: hypothetical protein [K03506; EC 2.7.7.7]
GLOTRDRAFT_107089: proliferating cell nuclear antigen [K04802]
GLOTRDRAFT_34951: DNA replication factor C, large subunit [K10754]
GLOTRDRAFT_114864: P-loop containing nucleoside triphosphate hydrolase protein [K10755]
GLOTRDRAFT_52485: P-loop containing nucleoside triphosphate hydrolase protein [K10755]
GLOTRDRAFT_131856: hypothetical protein [K10756]
GLOTRDRAFT_138046: P-loop containing nucleoside triphosphate hydrolase protein [K10756]
GLOTRDRAFT_141125: PIN domain-like protein [K04799; EC 3.1.-.-]
GLOTRDRAFT_31204: ATP-dependent DNA ligase [K10747; EC 6.5.1.1, 6.5.1.6, 6.5.1.7]
GLOTRDRAFT_135611: hypothetical protein [K10563; EC 3.2.2.23, 4.2.99.18]
GLOTRDRAFT_38343: hypothetical protein [K01247; EC 3.2.2.21]

The pathway described above: Base excision repair - Gloeophyllum trabeum
KEGG pathway gtr03410
Class: Genetic Information Processing > Replication and repair
